Organism: Trypanosoma cruzi. Proteins placed by automatic annotation (unreviewed entries).

Sub-pathway: D-ribulose 5-phosphate from D-glucose 6-phosphate (oxidative stage)
Step 1 of 3: glucose-6-phosphate dehydrogenase (NADP(+)) (EC 1.1.1.49); glucose-6-phosphate dehydrogenase [NAD(P)(+)] (EC 1.1.1.363). Genes: G6PDH3 (ECC02_009426, Q1WBU4), G6PDH2 (Q1WBU5), G6PDH1 (C3747_142g63, Q1WBU6)
  D-glucose 6-phosphate + NADP(+) = 6-phospho-D-glucono-1,5-lactone + NADPH + H(+) [RHEA:15841]
Step 3 of 3: phosphogluconate dehydrogenase (NADP(+)-dependent, decarboxylating) (EC 1.1.1.44). Genes: G4WJX3, 6PGDH (C3747_1g702, Q6WAT4), 6PGDH (C3747_71g109, Q6WAT5)
  6-phospho-D-gluconate + NADP(+) = D-ribulose 5-phosphate + CO2 + NADPH [RHEA:10116]

Not placed at a step:
Other members. Genes: G4WJX2

Pathway: pentose phosphate pathway (carbohydrate degradation) in Trypanosoma cruzi.
